Cyanoamino acid metabolism in Peterkaempfera bronchialis
Subsystem of 2126346.6 (emmamglass/ProbioticsAndWomensHealth), a genome-scale metabolic model of Peterkaempfera bronchialis. It holds 6 reactions and 23 genes.
The model file names no subsystems; reactions are grouped by the subsystem or pathway that their identifiers have in BiGG, VMH, KEGG or MetaCyc, so a group may be only a fragment of its pathway.
Identifiers like stri:C7M71_009675 are KEGG genes, often of other species, which seem to stand in for this genome's matching genes.

reaction | equation | compartment | EC | gene rule | PMID
rxn15343_c: (R)-Prunasin beta-D-glucohydrolase | H2O + (R)-Prunasin <-> Mandelonitrile + ALPHA-D-GLUCOSE | cytosol | 3.2.1.118 | stri:C7M71_009675 or stri:C7M71_006305 or now:GBF35_11770 or stri:C7M71_027280 or cai:Caci_3493 or stri:C7M71_004595 or cai:Caci_3845 or stri:C7M71_000860 or msm:MSMEG_5144 or stri:C7M71_006250 or mfol:DXT68_14260 or noa:BKM31_32915 or stri:C7M71_000560 or pfla:Pflav_048140 or stri:C7M71_026530 or lxy:O159_27230 or salh:HMF8227_00894 or stri:C7M71_010705 | -
rxn15387_c: amygdalin beta-glucosidase | (R)-Prunasin + ALPHA-D-GLUCOSE <-> (R)-Amygdalin + H2O | cytosol | 3.2.1.117 | stri:C7M71_009675 or stri:C7M71_006305 or now:GBF35_11770 or stri:C7M71_027280 or cai:Caci_3493 or stri:C7M71_004595 or cai:Caci_3845 or stri:C7M71_000860 or msm:MSMEG_5144 or stri:C7M71_006250 or mfol:DXT68_14260 or noa:BKM31_32915 or stri:C7M71_000560 or pfla:Pflav_048140 or stri:C7M71_026530 or lxy:O159_27230 or salh:HMF8227_00894 or stri:C7M71_010705 | -
rxn02791_c: (5-Glutamyl)-peptide:amino-acid 5-glutamyltransferase | L-3-Cyanoalanine + L-Glutamate <-> gamma-Glutamyl-beta-cyanoalanine + H2O | cytosol | 2.3.2.2 | scb:SCAB_15691 or amd:AMED_0106 or stri:C7M71_004960 | -
rxn33524_c: Formamidase | Formamide + H2O -> NH3 + Formate | cytosol | 3.5.1.49 | svt:SVTN_36910 | -
rxn15410_c: alpha-Aminopropiononitrile aminohydrolase | alpha-Aminopropiononitrile + 2 H2O + H+ <-> NH3 + D-Alanine | cytosol | 3.5.5.1 | stri:C7M71_004320 | -
rxn15274_c: gamma-Amino-gamma-cyanobutanoate aminohydrolase | 4-Amino-4-cyanobutanoic acid + 2 H2O <-> NH3 + D-Glutamate | cytosol | 3.5.5.1 | stri:C7M71_004320 | -

Genes: stri:C7M71_009675, stri:C7M71_006305, now:GBF35_11770, stri:C7M71_027280, cai:Caci_3493, stri:C7M71_004595, cai:Caci_3845, stri:C7M71_000860, msm:MSMEG_5144, stri:C7M71_006250, mfol:DXT68_14260, noa:BKM31_32915, stri:C7M71_000560, pfla:Pflav_048140, stri:C7M71_026530, lxy:O159_27230, salh:HMF8227_00894, stri:C7M71_010705, scb:SCAB_15691, amd:AMED_0106, stri:C7M71_004960, svt:SVTN_36910, stri:C7M71_004320